A KEGG organism pathway
Organism: Brugia malayi (filaria) (Eukaryotes > Animals > other Ecdysozoa > Nematodes)
Derived from the reference map by orthology, which does not show that the pathway is active here.
Only part of this genome's gene assignments is listed here.

Reactions:
Succinate + Quinone => Fumarate + Hydroquinone. Quinone + Succinate <=> Hydroquinone + Fumarate (R02164, EC 1.3.5.1). Catalysed by succinate dehydrogenase (ubiquinone) flavoprotein subunit: Bm10316 (BM_BM10316), Bm1936 (BM_BM1936); succinate dehydrogenase (ubiquinone) iron-sulfur subunit: Bma-sdhb-1 (BM_BM14011); succinate dehydrogenase (ubiquinone) cytochrome b560 subunit: Bma-mev-1 (BM_BM5639); succinate dehydrogenase (ubiquinone) membrane anchor subunit: Bma-sdhd-1 (BM_BM3783).
Ubiquinone + NADH + H+ => Ubiquinol + NAD+. Ubiquinone + NADH + H+ + 4 H+ <=> Ubiquinol + NAD+ + 4 H+ (R11945, EC 7.1.1.2). Catalysed by NADH-ubiquinone oxidoreductase chain 1: ND1 (KEF88_p05), NADH dehydrogenase subunit 1 (ND1); NADH-ubiquinone oxidoreductase chain 2: NADH dehydrogenase subunit 2 (ND2); NADH-ubiquinone oxidoreductase chain 3: NADH dehydrogenase subunit 3 (ND3); NADH-ubiquinone oxidoreductase chain 4: ND4 (KEF88_p11), NADH dehydrogenase subunit 4 (ND4); NADH-ubiquinone oxidoreductase chain 4L: NADH dehydrogenase subunit 4L (ND4L); NADH-ubiquinone oxidoreductase chain 5: ND5 (KEF88_p01), NADH dehydrogenase subunit 5 (ND5); NADH-ubiquinone oxidoreductase chain 6: NADH dehydrogenase subunit 6 (ND6); NADH dehydrogenase (ubiquinone) Fe-S protein 1: Bma-nuo-5 (BM_BM6574); NADH dehydrogenase (ubiquinone) Fe-S protein 2: Bm4943 (BM_BM4943), Bm9645 (BM_BM9645); NADH dehydrogenase (ubiquinone) Fe-S protein 3: Bma-nuo-2 (BM_BM5711); NADH dehydrogenase (ubiquinone) Fe-S protein 7: Bma-nduf-7 (BM_BM6271); NADH dehydrogenase (ubiquinone) Fe-S protein 8: Bm5876 (BM_BM5876); NADH dehydrogenase (ubiquinone) flavoprotein 1: Bma-nuo-1 (BM_BM2121); NADH dehydrogenase (ubiquinone) flavoprotein 2: Bm4310 (BM_BM4310).
Ubiquinone + Succinate <=> Ubiquinol + Fumarate (R13223, EC 1.3.5.1). Catalysed by succinate dehydrogenase (ubiquinone) flavoprotein subunit: Bm10316, Bm1936; succinate dehydrogenase (ubiquinone) iron-sulfur subunit: Bma-sdhb-1.

Other genes on the map:
Bma-isp-1.1 (BM_BM10802): ubiquinol-cytochrome c reductase iron-sulfur subunit [K00411; EC 7.1.1.8]
Bma-isp-1.2 (BM_BM4033): ubiquinol-cytochrome c reductase iron-sulfur subunit [K00411; EC 7.1.1.8]
cytochrome b (CYTB): K00412 ubiquinol-cytochrome c reductase cytochrome b subunit [K00412]
CYTB (KEF88_p08): ubiquinol-cytochrome c reductase cytochrome b subunit [K00412]
Bma-cyc-1 (BM_BM14012): ubiquinol-cytochrome c reductase cytochrome c1 subunit [K00413]
Bm5980 (BM_BM5980): Uncharacterized protein [K00415]
Bm6047 (BM_BM6047): ubiquinol-cytochrome c reductase subunit 6 [K00416]
Bm4125 (BM_BM4125): ubiquinol-cytochrome c reductase subunit 8 [K00418]
Bm1061 (BM_BM1061): ubiquinol-cytochrome c reductase subunit 9 [K00419]
Bm17392 (BM_BM17392): ubiquinol-cytochrome c reductase subunit 10 [K00420]
Bma-asb-1 (BM_BM3150): F-type H+-transporting ATPase subunit b [K02127]
Bm7164 (BM_BM7164): F-type H+-transporting ATPase subunit c [K02128]
Bm9071 (BM_BM9071): F-type H+-transporting ATPase subunit e [K02129]
Bm5403 (BM_BM5403): F-type H+-transporting ATPase subunit f [K02130]
Bma-atp-4 (BM_BM14786): F-type H+-transporting ATPase subunit 6 [K02131]
Bm13837 (BM_BM13837): F-type H+-transporting ATPase subunit alpha [K02132]
Bma-atp-2 (BM_BM13835): F-type H+-transporting ATPase subunit beta [K02133; EC 7.1.2.2]
Bm13903 (BM_BM13903): F-type H+-transporting ATPase subunit delta [K02134]
Bm3758 (BM_BM3758): F-type H+-transporting ATPase subunit epsilon [K02135]
Bm13860 (BM_BM13860): F-type H+-transporting ATPase subunit gamma [K02136]
Bma-atp-3 (BM_BM13885): F-type H+-transporting ATPase subunit O [K02137]
Bm4859 (BM_BM4859): F-type H+-transporting ATPase subunit g [K02140]
Bma-vha-15 (BM_BM5791): Uncharacterized protein [K02144]
Bma-vha-16 (BM_BM14003): Uncharacterized protein [K02146]
Bm13836 (BM_BM13836): vacuolar ATP synthase subunit B, putative [K02147]
Bma-vha-11 (BM_BM13998): Uncharacterized protein [K02148]
Bm8670 (BM_BM8670): Uncharacterized protein [K02148]
Bma-vha-14 (BM_BM13883): vacuolar ATP synthase subunit D, putative [K02149]
Bma-vha-8 (BM_BM13886): Uncharacterized protein [K02150]
Bma-vha-9 (BM_BM14064): Vacuolar ATP synthase subunit F, putative [K02151]
Bma-vha-10 (BM_BM13908): vacuolar ATP synthase subunit G, putative [K02152]
Bma-vha-17 (BM_BM4220): V-type H+-transporting ATPase subunit e [K02153]
Bma-vha-6 (BM_BM10100): Uncharacterized protein [K02154]
Bma-unc-32 (BM_BM13938): Uncharacterized protein [K02154]
Bma-vha-5 (BM_BM3851): Uncharacterized protein [K02154]
Bma-vha-1 (BM_BM5332): Uncharacterized protein [K02155]
Bm6434 (BM_BM6434): Uncharacterized protein [K02155]
cytochrome c oxidase subunit I (COX1): K02256 cytochrome c oxidase subunit 1 [K02256; EC 7.1.1.9]
COX1 (KEF88_p10): cytochrome c oxidase subunit 1 [K02256; EC 7.1.1.9]
Bma-cox-10 (BM_BM6580): Uncharacterized protein [K02257; EC 2.5.1.141]
Bma-sqv-1 (BM_BM4706): cytochrome c oxidase assembly protein subunit 11 [K02258]
Bma-cox-15 (BM_BM5613): Cytochrome oxidase assembly protein [K02259; EC 1.17.99.9]
Bma-cox-17 (BM_BM3976): cytochrome c oxidase assembly protein subunit 17 [K02260]
cytochrome c oxidase subunit II (COX2): K02261 cytochrome c oxidase subunit 2 [K02261]
COX2 (KEF88_p03): cytochrome c oxidase subunit 2 [K02261]
cytochrome c oxidase subunit III (COX3): K02262 cytochrome c oxidase subunit 3 [K02262]
COX3 (KEF88_p07): cytochrome c oxidase subunit 3 [K02262]
Bma-cox-4 (BM_BM6252): cytochrome c oxidase subunit 4 [K02263]
Bma-cox-5A (BM_BM6383): cytochrome c oxidase subunit 5a [K02264]
Bma-cox-5B (BM_BM3620): cytochrome c oxidase subunit 5b [K02265]
Bma-cox-6A (BM_BM4366): cytochrome c oxidase subunit 6a [K02266]
Bma-cox-6B (BM_BM7068): cytochrome c oxidase subunit 6b [K02267]
Bma-vha-4 (BM_BM13683): Uncharacterized protein [K03661]
Bma-nduf-5 (BM_BM6798): NADH dehydrogenase (ubiquinone) Fe-S protein 5 [K03938]
Bma-nduf-6 (BM_BM3518): NADH dehydrogenase (ubiquinone) Fe-S protein 6 [K03939]
Bm3728 (BM_BM3728): NADH dehydrogenase (ubiquinone) 1 alpha subcomplex subunit 1 [K03945]
Bm6962 (BM_BM6962): NADH dehydrogenase (ubiquinone) 1 alpha subcomplex subunit 2 [K03946]
Bm2529 (BM_BM2529): NADH dehydrogenase (ubiquinone) 1 alpha subcomplex subunit 5 [K03949]
Bm4126 (BM_BM4126): NADH dehydrogenase (ubiquinone) 1 alpha subcomplex subunit 7 [K03951]
Bm6811 (BM_BM6811): NADH dehydrogenase (ubiquinone) 1 alpha subcomplex subunit 8 [K03952]
Bm6766 (BM_BM6766): NADH dehydrogenase (ubiquinone) 1 alpha subcomplex subunit 9 [K03953]
Bma-nuo-4 (BM_BM4816): NADH dehydrogenase (ubiquinone) 1 alpha subcomplex subunit 10 [K03954]
Bm14732 (BM_BM14732): NADH dehydrogenase (ubiquinone) 1 alpha/beta subcomplex 1, acyl-carrier protein [K03955]
Bm3894 (BM_BM3894): NADH dehydrogenase (ubiquinone) 1 alpha/beta subcomplex 1, acyl-carrier protein [K03955]
Bm2304 (BM_BM2304): NADH dehydrogenase (ubiquinone) 1 beta subcomplex subunit 3 [K03959]
Bma-nuo-6 (BM_BM6093): NADH dehydrogenase (ubiquinone) 1 beta subcomplex subunit 4 [K03960]
Bm2385 (BM_BM2385): NADH dehydrogenase (ubiquinone) 1 beta subcomplex subunit 5 [K03961]
Bm7553 (BM_BM7553): NADH dehydrogenase (ubiquinone) 1 beta subcomplex subunit 6 [K03962]
Bm3044 (BM_BM3044): NADH dehydrogenase (ubiquinone) 1 beta subcomplex subunit 7 [K03963]
Bm6724 (BM_BM6724): NADH dehydrogenase (ubiquinone) 1 beta subcomplex subunit 8 [K03964]
Bm2237 (BM_BM2237): NADH dehydrogenase (ubiquinone) 1 beta subcomplex subunit 9 [K03965]
Bm4587 (BM_BM4587): NADH dehydrogenase (ubiquinone) 1 beta subcomplex subunit 10 [K03966]
Bm7067 (BM_BM7067): NADH dehydrogenase (ubiquinone) 1 subunit C2 [K03968]
Bma-cyc-2.2 (BM_BM14069): cytochrome c [K08738]
Bm4032 (BM_BM4032): NADH dehydrogenase (ubiquinone) 1 beta subcomplex subunit 11 [K11351]
Bm7199 (BM_BM7199): NADH dehydrogenase (ubiquinone) 1 alpha subcomplex subunit 12 [K11352]
Bm2552 (BM_BM2552): NADH dehydrogenase (ubiquinone) 1 alpha subcomplex subunit 13 [K11353]
Bm12331 (BM_BM12331): phospholysine phosphohistidine inorganic pyrophosphate phosphatase [K11725; EC 3.6.1.1, 3.1.3.-]
Bma-pyp-1 (BM_BM13876): nucleosome-remodeling factor 38 kDa subunit [K11726; EC 3.6.1.1]

Compounds on the reference map, across all species:
H2O; ATP; NAD+; NADH; Oxygen; ADP; Orthophosphate; Diphosphate; Succinate; FMN; H+; Fumarate; Ubiquinol; Ubiquinone; Cytochrome c; Triphosphate

This pathway is Oxidative phosphorylation - Brugia malayi (filaria).
KEGG pathway bmy00190
Class: Metabolism > Energy metabolism

Modules complete in this genome:
NADH:ubiquinone oxidoreductase, mitochondria (M00142)
Succinate dehydrogenase (ubiquinone) (M00148)
Cytochrome bc1 complex respiratory unit (M00151)
